DTTP biosynthesis in Tissierella praeacuta DSM 18095

Class: Pyrimidine metabolism. Proteins placed by automatic annotation (unreviewed entries).

Member: thymidylate synthase (FAD) (EC 2.1.1.148). Genes: thyX (SAMN02745784_02466, A0A1M4Y0N5)
  dUMP + (6R)-5,10-methylene-5,6,7,8-tetrahydrofolate + NADPH + H(+) = dTMP + (6S)-5,6,7,8-tetrahydrofolate + NADP(+) [RHEA:29043]
